# Taurine and hypotaurine metabolism - Starkeya sp. ORNL1
KEGG pathway star00430
Organism: Starkeya sp. ORNL1 (Prokaryotes > Bacteria > Alphaproteobacteria > Starkeya)
Projected from a reference pathway through KEGG orthologs, so not all of it need apply to this organism.
Class: Metabolism > Metabolism of other amino acids

Phosphate acetyltransferase-acetate kinase pathway, acetyl-CoA => acetate (module M00579, complete in this genome):
Step 1: Acetyl-CoA <=> Acetyl phosphate. Acetyl-CoA + Orthophosphate <=> CoA + Acetyl phosphate (R00230, EC 2.3.1.8). Catalysed by phosphate acetyltransferase: G3545_11725.
Step 2: Acetyl phosphate <=> Acetate. ATP + Acetate <=> ADP + Acetyl phosphate (R00315, EC 2.7.2.1). Catalysed by acetate kinase: G3545_27730.

Further reactions:
- L-Glutamate => 2-Oxoglutarate. L-Glutamate + NAD+ + H2O <=> 2-Oxoglutarate + Ammonia + NADH + H+ (R00243, EC 1.4.1.2). Catalysed by glutamate dehydrogenase: G3545_25150.
- Taurine => Sulfoacetaldehyde. Taurine + H2O + 2 Ferricytochrome c <=> Sulfoacetaldehyde + Ammonia + 2 Ferrocytochrome c + 2 H+ (R01685, EC 1.4.2.-). Catalysed by taurine dehydrogenase small subunit: G3545_14810.
- Taurine => 5-L-Glutamyl-taurine. (5-L-Glutamyl)-peptide + Taurine <=> Peptide + 5-L-Glutamyl-taurine (R01687, EC 2.3.2.2). Catalysed by gamma-glutamyltranspeptidase / glutathione hydrolase: ggt (G3545_28350), G3545_01865, G3545_10555.

Modules complete in this genome:
- Phosphate acetyltransferase-acetate kinase pathway, acetyl-CoA => acetate (M00579)
